Propanoate metabolism in unclassified Porphyromonas (metagenomic species pangenome msp_1215)
Subsystem of Gut microbiome atlas model msp_1215, a genome-scale metabolic model of unclassified Porphyromonas (metagenomic species pangenome msp_1215). It holds 4 reactions.
The model file names no subsystems; reactions are grouped by the subsystem or pathway that their identifiers have in BiGG, VMH, KEGG or MetaCyc, so a group may be only a fragment of its pathway.

reaction | equation | compartment | EC | gene rule | PMID
ATP:acetate phosphotransferase | ADP + Propionyl phosphate → ATP + H+ + Propionate | cytosol | 2.7.2.1, 2.7.2.15 | - | -
Acetoacetyl-CoA:acetate CoA-transferase | Acetate + Acetoacetyl-CoA ⇌ Acetyl-CoA + Acetoacetate | cytosol | 2.8.3.8 | - | -
aldose reductase (methylglyoxal) | NADPH + H+ + 2-Oxopropanal → NADP + Acetol | cytosol | 1.1.1.- | - | -
Propanoyl-CoA:(acceptor) 2,3-oxidoreductase | Propionyl-CoA + Electron-transferring flavoprotein ⇌ Acrylyl-CoA + Reduced electron-transferring flavoprotein | cytosol | 1.3.99.3 | - | -